S-adenosyl-L-methionine biosynthesis in Psychrobacter piscatorii

Class: Amino-acid biosynthesis. Proteins placed by automatic annotation (unreviewed entries).

Sub-pathway: S-adenosyl-L-methionine from L-methionine
Step 1 of 1: methionine adenosyltransferase (EC 2.5.1.6). Genes: metK (AS194_12920, A0A0T6DP20)
  L-methionine + ATP + H2O = S-adenosyl-L-methionine + phosphate + diphosphate [RHEA:21080]
